EMBL GEMs Clostridium cavendishii DSM 21758: Cell Envelope Biosynthesis
Organism: Clostridium cavendishii DSM 21758
110 reactions and 45 genes.
The model file names no subsystems; reactions are grouped by the subsystem or pathway that their identifiers have in BiGG, VMH, KEGG or MetaCyc, so a group may be only a fragment of its pathway.

reaction | equation | compartment | EC | gene rule | PMID
3OAR40: 3-oxoacyl-[acyl-carrier-protein] reductase (n-C4:0) | Acetoacetyl-ACP + H+ + NADPH ⇌ (3R)-3-Hydroxyacyl-[acyl-carrier protein] + NADP+ | cytosol | 1.1.1.100 | WP_072984608.1 or WP_072986253.1 or WP_072987164.1 | -
3HAD40: 3-hydroxyacyl-[acyl-carrier-protein] dehydratase (n-C4:0) | (3R)-3-Hydroxyacyl-[acyl-carrier protein] → But-2-enoyl-[acyl-carrier protein] + H2O | cytosol | 4.2.1.58 | WP_072987155.1 | -
EAR40y: Enoyl-[acyl-carrier-protein] reductase (NADPH) (n-C4:0) | But-2-enoyl-[acyl-carrier protein] + H+ + NADPH → Butyryl-ACP (n-C4:0ACP) + NADP+ | cytosol | 2.3.1.86 | - | -
3OAS60: 3-oxoacyl-[acyl-carrier-protein] synthase (n-C6:0) | Butyryl-ACP (n-C4:0ACP) + H+ + Malonyl-[acyl-carrier protein] → 3-Oxohexanoyl-[acyl-carrier protein] + Acyl carrier protein + CO2 | cytosol | 2.3.1.86 | WP_072987161.1 or WP_072987173.1 | -
3OAR60: 3-oxoacyl-[acyl-carrier-protein] reductase (n-C6:0) | 3-Oxohexanoyl-[acyl-carrier protein] + H+ + NADPH ⇌ (R)-3-Hydroxyhexanoyl-[acyl-carrier protein] + NADP+ | cytosol | 2.3.1.86 | WP_072984608.1 or WP_072986253.1 or WP_072987164.1 | -
3HAD60: 3-hydroxyacyl-[acyl-carrier-protein] dehydratase (n-C6:0) | (R)-3-Hydroxyhexanoyl-[acyl-carrier protein] → H2O + Trans-Hex-2-enoyl-[acyl-carrier protein] | cytosol | 4.2.1.59 | WP_072987155.1 | -
EAR60x: Enoyl-[acyl-carrier-protein] reductase (NADH) (n-C6:0) | H+ + NADH + Trans-Hex-2-enoyl-[acyl-carrier protein] → Hexanoyl-ACP (n-C6:0ACP) + NAD+ | cytosol | 2.3.1.- | - | -
3OAS80: 3-oxoacyl-[acyl-carrier-protein] synthase (n-C8:0) | H+ + Hexanoyl-ACP (n-C6:0ACP) + Malonyl-[acyl-carrier protein] → 3-Oxooctanoyl-[acyl-carrier protein] + Acyl carrier protein + CO2 | cytosol | 2.3.1.86 | WP_072987161.1 or WP_072987173.1 | -
3OAR80: 3-oxoacyl-[acyl-carrier-protein] reductase (n-C8:0) | 3-Oxooctanoyl-[acyl-carrier protein] + H+ + NADPH ⇌ (R)-3-Hydroxyoctanoyl-[acyl-carrier protein] + NADP+ | cytosol | 2.3.1.86 | WP_072984608.1 or WP_072986253.1 or WP_072987164.1 | -
3HAD80: 3-hydroxyacyl-[acyl-carrier-protein] dehydratase (n-C8:0) | (R)-3-Hydroxyoctanoyl-[acyl-carrier protein] → H2O + Trans-Oct-2-enoyl-[acyl-carrier protein] | cytosol | 4.2.1.59 | WP_072987155.1 | -
EAR80x: Enoyl-[acyl-carrier-protein] reductase (NADH) (n-C8:0) | H+ + NADH + Trans-Oct-2-enoyl-[acyl-carrier protein] → NAD+ + Octanoyl-ACP (n-C8:0ACP) | cytosol | 2.3.1.- | - | -
3OAS100: 3-oxoacyl-[acyl-carrier-protein] synthase (n-C10:0) | H+ + Malonyl-[acyl-carrier protein] + Octanoyl-ACP (n-C8:0ACP) → 3-Oxodecanoyl-[acyl-carrier protein] + Acyl carrier protein + CO2 | cytosol | 2.3.1.86 | WP_072987161.1 or WP_072987173.1 | -
3OAR100: 3-oxoacyl-[acyl-carrier-protein] reductase (n-C10:0) | 3-Oxodecanoyl-[acyl-carrier protein] + H+ + NADPH ⇌ (R)-3-Hydroxydecanoyl-[acyl-carrier protein] + NADP+ | cytosol | 2.3.1.86 | WP_072984608.1 or WP_072986253.1 or WP_072987164.1 | -
3HAD100: 3-hydroxyacyl-[acyl-carrier-protein] dehydratase (n-C10:0) | (R)-3-Hydroxydecanoyl-[acyl-carrier protein] → H2O + Trans-Dec-2-enoyl-[acyl-carrier protein] | cytosol | 4.2.1.59 | WP_072987155.1 | -
EAR100y: Enoyl-[acyl-carrier-protein] reductase (NADPH) (n-C10:0) | H+ + NADPH + Trans-Dec-2-enoyl-[acyl-carrier protein] → Decanoyl-ACP (n-C10:0ACP) + NADP+ | cytosol | 2.3.1.86 | - | -
3OAS120: 3-oxoacyl-[acyl-carrier-protein] synthase (n-C12:0) | Decanoyl-ACP (n-C10:0ACP) + H+ + Malonyl-[acyl-carrier protein] → 3-Oxododecanoyl-[acyl-carrier protein] + Acyl carrier protein + CO2 | cytosol | 2.3.1.86 | WP_072987161.1 or WP_072987173.1 | -
3OAR120: 3-oxoacyl-[acyl-carrier-protein] reductase (n-C12:0) | 3-Oxododecanoyl-[acyl-carrier protein] + H+ + NADPH ⇌ (R)-3-Hydroxydodecanoyl-[acyl-carrier protein] + NADP+ | cytosol | 2.3.1.86 | WP_072984608.1 or WP_072986253.1 or WP_072987164.1 | -
3HAD120: 3-hydroxyacyl-[acyl-carrier-protein] dehydratase (n-C12:0) | (R)-3-Hydroxydodecanoyl-[acyl-carrier protein] → H2O + Trans-Dodec-2-enoyl-[acyl-carrier protein] | cytosol | 4.2.1.59 | WP_072987155.1 | -
EAR120y: Enoyl-[acyl-carrier-protein] reductase (NADPH) (n-C12:0) | H+ + NADPH + Trans-Dodec-2-enoyl-[acyl-carrier protein] → Dodecanoyl-ACP (n-C12:0ACP) + NADP+ | cytosol | 2.3.1.86 | - | -
3OAS140: 3-oxoacyl-[acyl-carrier-protein] synthase (n-C14:0) | Dodecanoyl-ACP (n-C12:0ACP) + H+ + Malonyl-[acyl-carrier protein] → 3-Oxotetradecanoyl-[acyl-carrier protein] + Acyl carrier protein + CO2 | cytosol | 2.3.1.86 | WP_072987161.1 or WP_072987173.1 | -
3OAR140: 3-oxoacyl-[acyl-carrier-protein] reductase (n-C14:0) | 3-Oxotetradecanoyl-[acyl-carrier protein] + H+ + NADPH ⇌ (R)-3-Hydroxytetradecanoyl-[acyl-carrier protein] + NADP+ | cytosol | 2.3.1.86 | WP_072984608.1 or WP_072986253.1 or WP_072987164.1 | -
3HAD140: 3-hydroxyacyl-[acyl-carrier-protein] dehydratase (n-C14:0) | (R)-3-Hydroxytetradecanoyl-[acyl-carrier protein] → H2O + Trans-Tetradec-2-enoyl-[acyl-carrier protein] | cytosol | 4.2.1.59 | WP_072987155.1 | -
EAR140x: Enoyl-[acyl-carrier-protein] reductase (NADH) (n-C14:0) | H+ + NADH + Trans-Tetradec-2-enoyl-[acyl-carrier protein] → Myristoyl-ACP (n-C14:0ACP) + NAD+ | cytosol | 2.3.1.- | - | -
3OAS160: 3-oxoacyl-[acyl-carrier-protein] synthase (n-C16:0) | H+ + Malonyl-[acyl-carrier protein] + Myristoyl-ACP (n-C14:0ACP) → 3-Oxohexadecanoyl-[acyl-carrier protein] + Acyl carrier protein + CO2 | cytosol | 2.3.1.86 | WP_072987161.1 or WP_072987173.1 | -
3OAR160: 3-oxoacyl-[acyl-carrier-protein] reductase (n-C16:0) | 3-Oxohexadecanoyl-[acyl-carrier protein] + H+ + NADPH ⇌ R-3-hydroxypalmitoyl-[acyl-carrier protein] + NADP+ | cytosol | 2.3.1.86 | WP_072984608.1 or WP_072986253.1 or WP_072987164.1 | -
3HAD160: 3-hydroxyacyl-[acyl-carrier-protein] dehydratase (n-C16:0) | R-3-hydroxypalmitoyl-[acyl-carrier protein] → H2O + Trans-Hexadec-2-enoyl-[acyl-carrier protein] | cytosol | 4.2.1.59 | WP_072987155.1 | -
EAR160y: Enoyl-[acyl-carrier-protein] reductase (NADPH) (n-C16:0) | H+ + NADPH + Trans-Hexadec-2-enoyl-[acyl-carrier protein] → NADP+ + Palmitoyl-ACP (n-C16:0ACP) | cytosol | 1.3.1.10 | - | -
3OAS180: 3-oxoacyl-[acyl-carrier-protein] synthase (n-C18:0) | H+ + Malonyl-[acyl-carrier protein] + Palmitoyl-ACP (n-C16:0ACP) → 3-Oxooctadecanoyl-[acyl-carrier protein] + Acyl carrier protein + CO2 | cytosol | 2.3.1.41 | WP_072987161.1 or WP_072987173.1 | -
3OAR180: 3-oxoacyl-[acyl-carrier-protein] reductase (n-C18:0) | 3-Oxooctadecanoyl-[acyl-carrier protein] + H+ + NADPH ⇌ (R)-3-Hydroxyoctadecanoyl-[acyl-carrier protein] + NADP+ | cytosol | 1.1.1.100 | WP_072984608.1 or WP_072986253.1 or WP_072987164.1 | -
3HAD180: 3-hydroxyacyl-[acyl-carrier-protein] dehydratase (n-C18:0) | (R)-3-Hydroxyoctadecanoyl-[acyl-carrier protein] → H2O + Trans-octadec-2-enoyl-[acyl-carrier protein] | cytosol | 4.2.1.61 | WP_072987155.1 | -
EAR180x: Enoyl-[acyl-carrier-protein] reductase (NADH) (n-C18:0) | H+ + NADH + Trans-octadec-2-enoyl-[acyl-carrier protein] → NAD+ + Octadecanoyl-ACP (n-C18:0ACP) | cytosol | 1.3.1.9 | - | -
AACPS1: Acyl-[acyl-carrier-protein] synthetase (n-C14:0) | Acyl carrier protein + ATP + Tetradecanoate (n-C14:0) → AMP + Myristoyl-ACP (n-C14:0ACP) + Diphosphate | cytosol | 6.2.1.20 | WP_072985622.1 | -
AACPS2: Acyl-[acyl-carrier-protein] synthetase  (n-C14:1) | Acyl carrier protein + ATP + Tetradecenoate (n-C14:1) → AMP + Diphosphate + Cis-tetradec-7-enoyl-[acyl-carrier protein] (n-C14:1) | cytosol | 6.2.1.20 | WP_072985622.1 | -
3OAS161: 3-oxoacyl-[acyl-carrier-protein] synthase (n-C16:1) | H+ + Malonyl-[acyl-carrier protein] + Cis-tetradec-7-enoyl-[acyl-carrier protein] (n-C14:1) → 3-oxo-cis-palm-9-eoyl-[acyl-carrier protein] + Acyl carrier protein + CO2 | cytosol | 2.3.1.41 | WP_072987161.1 or WP_072987173.1 | -
3OAR161: 3-oxoacyl-[acyl-carrier-protein] reductase (n-C16:1) | 3-oxo-cis-palm-9-eoyl-[acyl-carrier protein] + H+ + NADPH → (R)-3-hydroxy-cis-palm-9-eoyl-[acyl-carrier protein] + NADP+ | cytosol | 1.1.1.100 | WP_072984608.1 or WP_072986253.1 or WP_072987164.1 | -
3HAD161: 3-hydroxyacyl-[acyl-carrier-protein] dehydratase (n-C16:1) | (R)-3-hydroxy-cis-palm-9-eoyl-[acyl-carrier protein] → H2O + Trans-3-cis-9-palmitoleoyl-[acyl-carrier protein] | cytosol | 4.2.1.61 | WP_072987155.1 | -
EAR161x: Enoyl-[acyl-carrier-protein] reductase (NADH) (n-C16:1) | H+ + NADH + Trans-3-cis-9-palmitoleoyl-[acyl-carrier protein] → Cis-hexadec-9-enoyl-[acyl-carrier protein] (n-C16:1) + NAD+ | cytosol | 1.3.1.9 | - | -
3OAS181: 3-oxoacyl-[acyl-carrier-protein] synthase (n-C18:1) | H+ + Cis-hexadec-9-enoyl-[acyl-carrier protein] (n-C16:1) + Malonyl-[acyl-carrier protein] → 3-oxo-cis-vacc-11-enoyl-[acyl-carrier protein] + Acyl carrier protein + CO2 | cytosol | 2.3.1.179 | WP_072987161.1 or WP_072987173.1 | -
3OAR181: 3-oxoacyl-[acyl-carrier-protein] reductase (n-C18:1) | 3-oxo-cis-vacc-11-enoyl-[acyl-carrier protein] + H+ + NADPH → (R)-3-hydroxy-cis-vacc-11-enoyl-[acyl-carrier protein] + NADP+ | cytosol | 1.1.1.100 | WP_072984608.1 or WP_072986253.1 or WP_072987164.1 | -
3HAD181: 3-hydroxyacyl-[acyl-carrier-protein] dehydratase (n-C18:1) | (R)-3-hydroxy-cis-vacc-11-enoyl-[acyl-carrier protein] → H2O + Trans-3-cis-11-vacceoyl-[acyl-carrier protein] | cytosol | 4.2.1.61 | WP_072987155.1 | -
EAR181x: Enoyl-[acyl-carrier-protein] reductase (NADH) (n-C18:1) | H+ + NADH + Trans-3-cis-11-vacceoyl-[acyl-carrier protein] → NAD+ + Cis-octadec-11-enoyl-[acyl-carrier protein] (n-C18:1) | cytosol | 1.3.1.9 | - | -
AACPS3: Acyl-[acyl-carrier-protein] synthetase  (n-C16:0) | Acyl carrier protein + ATP + Hexadecanoate (n-C16:0) → AMP + Palmitoyl-ACP (n-C16:0ACP) + Diphosphate | cytosol | 6.2.1.20 | WP_072985622.1 | -
AACPS4: Acyl-[acyl-carrier-protein] synthetase  (n-C16:1) | Acyl carrier protein + ATP + Hexadecenoate (n-C16:1) → AMP + Cis-hexadec-9-enoyl-[acyl-carrier protein] (n-C16:1) + Diphosphate | cytosol | - | WP_072985622.1 | -
AACPS5: Acyl-[acyl-carrier-protein] synthetase  (n-C18:1) | Acyl carrier protein + ATP + Octadecenoate (n-C18:1) → AMP + Cis-octadec-11-enoyl-[acyl-carrier protein] (n-C18:1) + Diphosphate | cytosol | - | WP_072985622.1 | -
AACPS6: Acyl-[acyl-carrier-protein] synthetase  (n-C18:0) | Acyl carrier protein + ATP + Octadecanoate (n-C18:0) → AMP + Octadecanoyl-ACP (n-C18:0ACP) + Diphosphate | cytosol | 6.2.1.20 | WP_072985622.1 | -
AACPS7: Acyl-[acyl-carrier-protein] synthetase  (n-C12:0) | Acyl carrier protein + ATP + Dodecanoate (n-C12:0) → AMP + Dodecanoyl-ACP (n-C12:0ACP) + Diphosphate | cytosol | 6.2.1. | WP_072985622.1 | -
AACPS8: Acyl-[acyl-carrier-protein] synthetase  (n-C10:0) | Acyl carrier protein + ATP + Decanoate (n-C10:0) → AMP + Decanoyl-ACP (n-C10:0ACP) + Diphosphate | cytosol | 6.2.1.20 | WP_072985622.1 | -
T2DECAI: Trans-2-decenoyl-ACP isomerase | Trans-Dec-2-enoyl-[acyl-carrier protein] ⇌ Cis-dec-3-enoyl-[acyl-carrier protein] (n-C10:1) | cytosol | - | - | -
3OAS121: 3-oxoacyl-[acyl-carrier-protein] synthase (n-C12:1) | Cis-dec-3-enoyl-[acyl-carrier protein] (n-C10:1) + H+ + Malonyl-[acyl-carrier protein] → 3-oxo-cis-dodec-5-enoyl-[acyl-carrier protein] + Acyl carrier protein + CO2 | cytosol | 2.3.1.41 | WP_072987161.1 or WP_072987173.1 | -
3OAR121: 3-oxoacyl-[acyl-carrier-protein] reductase (n-C12:1) | 3-oxo-cis-dodec-5-enoyl-[acyl-carrier protein] + H+ + NADPH → (R)-3-hydroxy-cis-dodec-5-enoyl-[acyl-carrier protein] + NADP+ | cytosol | 1.1.1.100 | WP_072984608.1 or WP_072986253.1 or WP_072987164.1 | -
3HAD121: 3-hydroxyacyl-[acyl-carrier-protein] dehydratase (n-C12:1) | (R)-3-hydroxy-cis-dodec-5-enoyl-[acyl-carrier protein] → H2O + Trans-3-cis-5-dodecenoyl-[acyl-carrier protein] | cytosol | 4.2.1.61 | WP_072987155.1 | -
EAR121x: Enoyl-[acyl-carrier-protein] reductase (NADH) (n-C12:1) | H+ + NADH + Trans-3-cis-5-dodecenoyl-[acyl-carrier protein] → Cis-dodec-5-enoyl-[acyl-carrier protein] (n-C12:1) + NAD+ | cytosol | 1.3.1.9 | - | -
3OAS141: 3-oxoacyl-[acyl-carrier-protein] synthase (n-C14:1) | Cis-dodec-5-enoyl-[acyl-carrier protein] (n-C12:1) + H+ + Malonyl-[acyl-carrier protein] → 3-oxo-cis-myristol-7-eoyl-[acyl-carrier protein] + Acyl carrier protein + CO2 | cytosol | 2.3.1.41 | WP_072987161.1 or WP_072987173.1 | -
3OAR141: 3-oxoacyl-[acyl-carrier-protein] reductase (n-C14:1) | 3-oxo-cis-myristol-7-eoyl-[acyl-carrier protein] + H+ + NADPH → (R)-3-hydroxy-cis-myristol-7-eoyl-[acyl-carrier protein] + NADP+ | cytosol | 1.1.1.100 | WP_072984608.1 or WP_072986253.1 or WP_072987164.1 | -
3HAD141: 3-hydroxyacyl-[acyl-carrier-protein] dehydratase (n-C14:1) | (R)-3-hydroxy-cis-myristol-7-eoyl-[acyl-carrier protein] → H2O + Trans-3-cis-7-myristoleoyl-[acyl-carrier protein] | cytosol | 4.2.1.61 | WP_072987155.1 | -
EAR141x: Enoyl-[acyl-carrier-protein] reductase (NADH) (n-C14:1) | H+ + NADH + Trans-3-cis-7-myristoleoyl-[acyl-carrier protein] → NAD+ + Cis-tetradec-7-enoyl-[acyl-carrier protein] (n-C14:1) | cytosol | 1.3.1.9 | - | -
EAR80y: Enoyl-[acyl-carrier-protein] reductase (NADPH) (n-C8:0) | H+ + NADPH + Trans-Oct-2-enoyl-[acyl-carrier protein] → NADP+ + Octanoyl-ACP (n-C8:0ACP) | cytosol | 2.3.1.86 | - | -
ALAALAr: D-alanine-D-alanine ligase (reversible) | 2 D-Alanine + ATP ⇌ ADP + D-Alanyl-D-alanine + H+ + Phosphate | cytosol | 6.3.2.4 | WP_072984427.1 or WP_072988606.1 | -
UGMDDS: UDP-N-acetylmuramoyl-L-alanyl-D-glutamyl-meso-2,6-diaminopimeloyl-D-alanyl-D-alanine synthetase | D-Alanyl-D-alanine + ATP + UDP-N-acetylmuramoyl-L-alanyl-D-gamma-glutamyl-meso-2,6-diaminopimelate → ADP + H+ + Phosphate + UDP-N-acetylmuramoyl-L-alanyl-D-glutamyl-meso-2,6-diaminopimeloyl-D-alanyl-D-alanine | cytosol | 6.3.2.10 | WP_072987342.1 | -
PAPPT3: Phospho-N-acetylmuramoyl-pentapeptide-transferase (meso-2,6-diaminopimelate) | Undecaprenyl phosphate + UDP-N-acetylmuramoyl-L-alanyl-D-glutamyl-meso-2,6-diaminopimeloyl-D-alanyl-D-alanine → Undecaprenyl-diphospho-N-acetylmuramoyl-L-alanyl-D-glutamyl-meso-2,6-diaminopimeloyl-D-alanyl-D-alanine + UMP | cytosol | 2.7.8.13 | WP_072987338.1 | -
UAGPT3: UDP-N-acetylglucosamine-N-acetylmuramyl-(pentapeptide)pyrophosphoryl-undecaprenol N-acetylglucosamine transferase | UDP-N-acetyl-D-glucosamine + Undecaprenyl-diphospho-N-acetylmuramoyl-L-alanyl-D-glutamyl-meso-2,6-diaminopimeloyl-D-alanyl-D-alanine → H+ + Undecaprenyl-diphospho-N-acetylmuramoyl-(N-acetylglucosamine)-L-ala-D-glu-meso-2,6-diaminopimeloyl-D-ala-D-ala + UDP | cytosol | 2.4.1.227 | WP_072984509.1 or WP_072990434.1 or WP_084108340.1 | -
UAAGMDt: PBP substrate translocator | Undecaprenyl-diphospho-N-acetylmuramoyl-(N-acetylglucosamine)-L-ala-D-glu-meso-2,6-diaminopimeloyl-D-ala-D-ala [cytosol] ⇌ Undecaprenyl-diphospho-N-acetylmuramoyl-(N-acetylglucosamine)-L-ala-D-glu-meso-2,6-diaminopimeloyl-D-ala-D-ala [extracellular space] | several | - | WP_072987329.1 | -
MPTG2ex: Murein polymerizing transglycosylase 2 (three linked units) | Two linked disacharide pentapeptide murein units (uncrosslinked, middle of chain) + Undecaprenyl-diphospho-N-acetylmuramoyl-(N-acetylglucosamine)-L-ala-D-glu-meso-2,6-diaminopimeloyl-D-ala-D-ala → H+ + Three linked disacharide pentapeptide murein units (uncrosslinked, middle of chain) + Undecaprenyl diphosphate | extracellular space | - | WP_072984152.1 | -
MCTP2Aex: Murein crosslinking transpeptidase 1A:(A2pm->D-ala) (periplasm) | Three linked disacharide pentapeptide murein units (uncrosslinked, middle of chain) → 2 D-Alanine + Three disacharide linked murein units (pentapeptide crosslinked tetrapeptide (A2pm->D-ala) tetrapeptide corsslinked tetrapeptide (A2pm->D-ala)) (middle of chain) | extracellular space | - | WP_072984152.1 or WP_072984719.1 | -
MDDCP2ex: Murein D,D-carboxypeptidase (murein5px4px4p) (periplasm) | H2O + Three disacharide linked murein units (pentapeptide crosslinked tetrapeptide (A2pm->D-ala) tetrapeptide corsslinked tetrapeptide (A2pm->D-ala)) (middle of chain) → D-Alanine + Three disacharide linked murein units (tetrapeptide crosslinked tetrapeptide (A2pm->D-ala) & tetrapeptide corsslinked tetrapeptide (A2pm->D-ala)) (middle of chain) | extracellular space | 3.4.16.4 | WP_072985578.1 or WP_072985592.1 | -
UDCPDPex: Undecaprenyl-diphosphatase (periplasm) | H2O + Undecaprenyl diphosphate → H+ + Phosphate + Undecaprenyl phosphate | extracellular space | - | WP_072991517.1 | -
MPTGex: Murein polymerizing transglycosylase | 2 Undecaprenyl-diphospho-N-acetylmuramoyl-(N-acetylglucosamine)-L-ala-D-glu-meso-2,6-diaminopimeloyl-D-ala-D-ala → 2 H+ + Two linked disacharide pentapeptide murein units (uncrosslinked, middle of chain) + 2 Undecaprenyl diphosphate | extracellular space | - | WP_072984152.1 | -
MCTP1Aex: Murein crosslinking transpeptidase 1A:(A2pm->D-ala) (periplasm) | Two linked disacharide pentapeptide murein units (uncrosslinked, middle of chain) → D-Alanine + Two disacharide linked murein units, pentapeptide crosslinked tetrapeptide (A2pm->D-ala) (middle of chain) | extracellular space | - | WP_072984152.1 or WP_072984719.1 | -
MDDCP1ex: Murein D,D-carboxypeptidase (murein5px4p) (periplasm) | H2O + Two disacharide linked murein units, pentapeptide crosslinked tetrapeptide (A2pm->D-ala) (middle of chain) → D-Alanine + Two disacharide linked murein units, tetrapeptide corsslinked tetrapeptide (A2pm->D-ala) (middle of chain) | extracellular space | 3.4.16.4 | WP_072985578.1 or WP_072985592.1 | -
MCTP1Bex: Murein crosslinking transpeptidase 1B:(A2pm->A2pm) (periplasm) | Two linked disacharide pentapeptide murein units (uncrosslinked, middle of chain) → D-Alanyl-D-alanine + Two disacharide linked murein units, pentapeptide corsslinked tripeptide (A2pm->A2pm) (middle of chain) | extracellular space | - | WP_072984152.1 | -
MDDCP3ex: Murein D,D-carboxypeptidase (murein5p5p) (periplasm) | H2O + Two linked disacharide pentapeptide murein units (uncrosslinked, middle of chain) → D-Alanine + Two linked disacharide pentapeptide and tetrapeptide murein units (uncrosslinked, middle of chain) | extracellular space | 3.4.16.4 | WP_072985578.1 or WP_072985592.1 | -
MDDCP4ex: Murein D,D-carboxypeptidase (murein5p4p) (periplasm) | H2O + Two linked disacharide pentapeptide and tetrapeptide murein units (uncrosslinked, middle of chain) → D-Alanine + Two linked disacharide tetrapeptide murein units (uncrosslinked, middle of chain) | extracellular space | 3.4.16.4 | WP_072985578.1 or WP_072985592.1 | -
FACOAE140: Fatty-acid-CoA thioesterase (tetradecanoate) | H2O + Tetradecanoyl-CoA (n-C14:0CoA) → CoA + H+ + Tetradecanoate (n-C14:0) | cytosol | 3.1.2.2 | - | -
FACOAE60: Fatty-acid-CoA thioesterase (hexanoate) | H2O + Hexanoyl-CoA (n-C6:0CoA) → CoA + H+ + Hexanoate (n-C6:0) | cytosol | - | - | -
FACOAE80: Fatty-acid-CoA thioesterase (octanoate) | H2O + Octanoyl-CoA (n-C8:0CoA) → CoA + H+ + Octanoate (n-C8:0) | cytosol | - | - | -
FACOAL120t2pp: Fatty-acid-CoA ligase (dodecanoate transport via vectoral Co-A coupling) | ATP [cytosol] + CoA [cytosol] + Dodecanoate (n-C12:0) [periplasm] + H+ [periplasm] → AMP [cytosol] + Dodecanoyl-CoA (n-C12:0CoA) [cytosol] + H+ [cytosol] + Diphosphate [cytosol] | several | - | - | -
FACOAL141t2pp: Fatty-acid-CoA ligase (tetradecenoate transport via vectoral Co-A coupling) | ATP [cytosol] + CoA [cytosol] + H+ [periplasm] + Tetradecenoate (n-C14:1) [periplasm] → AMP [cytosol] + H+ [cytosol] + Diphosphate [cytosol] + Tetradecenoyl-CoA (n-C14:1CoA) [cytosol] | several | - | - | -
FACOAE141: Fatty-acid-CoA thioesterase (tetradecenoate) | H2O + Tetradecenoyl-CoA (n-C14:1CoA) → CoA + H+ + Tetradecenoate (n-C14:1) | cytosol | - | - | -
FACOAL161t2pp: Fatty-acid-CoA ligase (hexadecenoate transport via vectoral Co-A coupling) | ATP [cytosol] + CoA [cytosol] + H+ [periplasm] + Hexadecenoate (n-C16:1) [periplasm] → AMP [cytosol] + H+ [cytosol] + Hexadecenoyl-CoA (n-C16:1CoA) [cytosol] + Diphosphate [cytosol] | several | - | - | -
FACOAE161: Fatty-acid-CoA thioesterase (hexadecenoate) | H2O + Hexadecenoyl-CoA (n-C16:1CoA) → CoA + H+ + Hexadecenoate (n-C16:1) | cytosol | - | - | -
FACOAL181t2pp: Fatty-acid-CoA ligase (octadecenoate transport via vectoral Co-A coupling) | ATP [cytosol] + CoA [cytosol] + H+ [periplasm] + Octadecenoate (n-C18:1) [periplasm] → AMP [cytosol] + H+ [cytosol] + Octadecenoyl-CoA (n-C18:1CoA) [cytosol] + Diphosphate [cytosol] | several | - | - | -
G1PACT: Glucosamine-1-phosphate N-acetyltransferase | Acetyl-CoA + D-Glucosamine 1-phosphate → N-Acetyl-D-glucosamine 1-phosphate + CoA + H+ | cytosol | 2.3.1.157 | WP_072989685.1 | -
UAGDP: UDP-N-acetylglucosamine diphosphorylase | N-Acetyl-D-glucosamine 1-phosphate + H+ + UTP → Diphosphate + UDP-N-acetyl-D-glucosamine | cytosol | 2.7.7.23 | WP_072989685.1 | -
UAGCVT: UDP-N-acetylglucosamine 1-carboxyvinyltransferase | Phosphoenolpyruvate + UDP-N-acetyl-D-glucosamine → Phosphate + UDP-N-acetyl-3-O-(1-carboxyvinyl)-D-glucosamine | cytosol | 2.5.1.7 | WP_072990159.1 or WP_072992871.1 | -
UAPGR: UDP-N-acetylenolpyruvoylglucosamine reductase | H+ + NADPH + UDP-N-acetyl-3-O-(1-carboxyvinyl)-D-glucosamine → NADP+ + UDP-N-acetylmuramate | cytosol | 1.3.1.98 | WP_072992790.1 | -
UAMAS: UDP-N-acetylmuramoyl-L-alanine synthetase | L-Alanine + ATP + UDP-N-acetylmuramate → ADP + H+ + Phosphate + UDP-N-acetylmuramoyl-L-alanine | cytosol | 6.3.2.8 | WP_072989700.1 | -
UAMAGS: UDP-N-acetylmuramoyl-L-alanyl-D-glutamate synthetase | ATP + D-Glutamate + UDP-N-acetylmuramoyl-L-alanine → ADP + H+ + Phosphate + UDP-N-acetylmuramoyl-L-alanyl-D-glutamate | cytosol | 6.3.2.9 | WP_072989593.1 | -
UAAGDS: UDP-N-acetylmuramoyl-L-alanyl-D-glutamyl-meso-2,6-diaminopimelate synthetase | Meso-2,6-Diaminoheptanedioate + ATP + UDP-N-acetylmuramoyl-L-alanyl-D-glutamate → ADP + H+ + Phosphate + UDP-N-acetylmuramoyl-L-alanyl-D-gamma-glutamyl-meso-2,6-diaminopimelate | cytosol | 6.3.2.13 | WP_072987345.1 or WP_072991506.1 | -
G1PCTYT: Alpha-D-glucose cytidylyltransferase | CTP + D-Glucose 1-phosphate + H+ ⇌ Diphosphate + CDP-glucose | cytosol | 2.7.7.33 | WP_072990142.1 | -
CDPGLC46DH: CDP glucose 4 6 dehydratase | CDP-glucose → H2O + CDP-4-dehydro-6-deoxy-D-glucose | cytosol | 4.2.1.45 | - | -
CDP4D6DGLCRx: CDP 4 dehydro 6 deoxyglucose reductase | H+ + NADH + CDP-4-dehydro-6-deoxy-D-glucose → H2O + NAD+ + CDP-4-dehydro-3-6-dideoxy-D-glucose | cytosol | - | - | -
CDPABEQS: CDP abequose synthase | H+ + NADH + CDP-4-dehydro-3-6-dideoxy-D-glucose → NAD+ + CDP-abequose | cytosol | - | - | -
UDCPAT: Abequosyl transferase | CDP-abequose + Undecaprenyl diphosphate galactose-rhamnose-mannose → CDP + H+ + Undecaprenyl diphosphate galactose-rhamnose-mannose-abequose | cytosol | - | - | -
OACT: O-antigen Acetyl-Transferase | Acetyl-CoA + Undecaprenyl diphosphate galactose-rhamnose-mannose-abequose → CoA + Undecaprenyl diphosphate galactose-rhamnose-mannose-abequose-acetyl | cytosol | - | - | -
G1PTT: Glucose-1-phosphate thymidylyltransferase | DTTP + D-Glucose 1-phosphate + H+ → DTDPglucose + Diphosphate | cytosol | 2.7.7.24 | WP_072990142.1 or WP_072990519.1 | -
TDPGDH: DTDPglucose 4,6-dehydratase | DTDPglucose → DTDP-4-dehydro-6-deoxy-D-glucose + H2O | cytosol | 4.2.1.46 | WP_072984393.1 or WP_072990457.1 or WP_072990509.1 | -
TDPDRE: DTDP-4-dehydrorhamnose 3,5-epimerase | DTDP-4-dehydro-6-deoxy-D-glucose → DTDP-4-dehydro-6-deoxy-L-mannose | cytosol | 5.1.3.13 | WP_072990516.1 | -
TDPDRR: DTDP-4-dehydrorhamnose reductase | DTDP-4-dehydro-6-deoxy-L-mannose + H+ + NADPH → DTDP-L-rhamnose + NADP+ | cytosol | 1.1.1.133 | WP_072990513.1 | -
UDCPRT: Rhamnosyl transferase | DTDP-L-rhamnose + Undecaprenyl diphosphate galactose → DTDP + H+ + Undecaprenyl diphosphate galactose-rhamnose | cytosol | - | - | -
UDCPMT: Mannosyl transferase | GDP-D-mannose + Undecaprenyl diphosphate galactose-rhamnose → GDP + H+ + Undecaprenyl diphosphate galactose-rhamnose-mannose | cytosol | - | - | -
GALUi: UTP-glucose-1-phosphate uridylyltransferase (irreversible) | D-Glucose 1-phosphate + H+ + UTP → Diphosphate + UDPglucose | cytosol | 2.7.7.9 | WP_072990377.1 | -
UDPGD: UDPglucose 6-dehydrogenase | H2O + 2 NAD+ + UDPglucose → 3 H+ + 2 NADH + UDP-D-glucuronate | cytosol | 1.1.1.22 | WP_072990335.1 or WP_072990437.1 or WP_084108895.1 | -
GF6PTA: Glutamine-fructose-6-phosphate transaminase | D-Fructose 6-phosphate + L-Glutamine → D-Glucosamine 6-phosphate + L-Glutamate | cytosol | 2.6.1.16 | WP_072988024.1 | -
PGAMT: Phosphoglucosamine mutase | D-Glucosamine 1-phosphate ⇌ D-Glucosamine 6-phosphate | cytosol | 5.4.2.10 | WP_072988028.1 | -
GLUR: Glutamate racemase | D-Glutamate ⇌ L-Glutamate | cytosol | 5.1.1.3 | WP_072989981.1 | -
MDDCP5ex: Murein D,D-carboxypeptidase (murein5p3p) (periplasm) | H2O + Two linked disacharide pentapeptide and tripeptide murein units (uncrosslinked, middle of chain) → D-Alanine + Two linked disacharide tetrapeptide and tripeptide murein units (uncrosslinked, middle of chain) | extracellular space | 3.4.16.4 | WP_072985578.1 or WP_072985592.1 | -
UDCPDP: Undecaprenyl-diphosphatase | H2O + Undecaprenyl diphosphate → H+ + Phosphate + Undecaprenyl phosphate | cytosol | - | WP_072986309.1 or WP_072991517.1 or WP_084109069.1 | -
UDCPGT: Undecaprenol-phosphate galactosephosphotransferase | 2 H+ + Undecaprenyl phosphate + UDPgalactose → UMP + Undecaprenyl diphosphate galactose | cytosol | - | - | -
GDPMNP: GDP-mannose phyrophosphatase | GDP-D-mannose + H2O → GMP + 2 H+ + D-Mannose 1-phosphate | cytosol | 3.6.1.21 | - | -
MAN1PT2: Mannose-1-phosphate guanylyltransferase (GDP) | GDP + H+ + D-Mannose 1-phosphate → GDP-D-mannose + Phosphate | cytosol | 2.7.7.22 | WP_072990446.1 | -